Pathway: beta-Alanine metabolism - Obesumbacterium proteus
KEGG pathway opo00410
Organism: Obesumbacterium proteus (Prokaryotes > Bacteria > Enterobacteria > Obesumbacterium)
Projected from a reference pathway through KEGG orthologs, so not all of it need apply to this organism.
Class: Metabolism > Metabolism of other amino acids

[Reactions]
  Propenoyl-CoA <=> 3-Hydroxypropionyl-CoA. 3-Hydroxypropionyl-CoA <=> Propenoyl-CoA + H2O (R03045, EC 4.2.1.17). Catalysed by enoyl-CoA hydratase: DSM2777_20460; 3-hydroxyacyl-CoA dehydrogenase / enoyl-CoA hydratase / 3-hydroxybutyryl-CoA epimerase: fadJ (DSM2777_18400); 3-hydroxyacyl-CoA dehydrogenase / enoyl-CoA hydratase / 3-hydroxybutyryl-CoA epimerase / enoyl-CoA isomerase: fadB (DSM2777_01870).
  beta-Alanine <=> 3-Oxopropanoate. beta-Alanine + 2-Oxoglutarate <=> 3-Oxopropanoate + L-Glutamate (R00908, EC 2.6.1.19). Catalysed by 4-aminobutyrate aminotransferase / (S)-3-amino-2-methylpropionate transaminase / 5-aminovalerate transaminase: DSM2777_06855, DSM2777_12840.
  beta-Alanine => Pantothenate. ATP + (R)-Pantoate + beta-Alanine <=> AMP + Diphosphate + Pantothenate (R02473, EC 6.3.2.1). Catalysed by pantoate--beta-alanine ligase: panC (DSM2777_07495).
  L-Aspartate => beta-Alanine. L-Aspartate <=> beta-Alanine + CO2 (R00489, EC 4.1.1.11, 4.1.1.15). Catalysed by aspartate 1-decarboxylase: DSM2777_07490; glutamate decarboxylase: DSM2777_06325.
  5,6-Dihydrouracil <=> 3-Ureidopropionate. 5,6-Dihydrouracil + H2O <=> 3-Ureidopropionate (R02269, EC 3.5.2.2). Catalysed by dihydropyrimidinase: DSM2777_05470.
  3-Aminopropanal => beta-Alanine. 3-Aminopropanal + NAD+ + H2O <=> beta-Alanine + NADH + H+ (R00904, EC 1.2.1.3). Catalysed by aldehyde dehydrogenase (NAD+): DSM2777_00145.
  Spermidine => 1,3-Diaminopropane + 4-Aminobutyraldehyde. Spermidine + Oxygen + H2O <=> 1,3-Diaminopropane + 4-Aminobutyraldehyde + Hydrogen peroxide (R01914, EC 1.5.99.6). Catalysed by spermidine dehydrogenase: DSM2777_21160.
  4-Aminobutyraldehyde => 4-Aminobutanoate. 4-Aminobutyraldehyde + NAD+ + H2O <=> 4-Aminobutanoate + NADH + H+ (R02549, EC 1.2.1.19, 1.2.1.3). Catalysed by aldehyde dehydrogenase (NAD+): DSM2777_00145; aminobutyraldehyde dehydrogenase: DSM2777_21165.
  1,3-Diaminopropane => 3-Aminopropanal. 1,3-Diaminopropane + Oxygen + H2O <=> 3-Aminopropanal + Ammonia + Hydrogen peroxide (R03139, EC 1.4.3.21). Catalysed by primary-amine oxidase: tynA (DSM2777_06135).

[Compounds on the reference map, across all species]
Acetyl-CoA; L-Aspartate; Malonyl-CoA; beta-Alanine; Propanoyl-CoA; Uracil; L-Histidine; 3-Oxopropanoate; Spermidine; 4-Aminobutanoate; Malonate; Carnosine; 5,6-Dihydrouracil; 4-Aminobutyraldehyde; Spermine; Propynoate; Pantothenate; Propenoyl-CoA; 1,3-Diaminopropane; 3-Hydroxypropanoate; N-Acetyl-beta-alanine; beta-Alanyl-N(pi)-methyl-L-histidine; beta-Alanyl-CoA; 3-Ureidopropionate; D-4'-Phosphopantothenate; Quinolinate; beta-Alanyl-L-arginine; beta-Alanyl-L-lysine; 3-Aminopropanal; 3-Hydroxypropionyl-CoA; beta-Nitropropanoate; 3-Aminopropiononitrile

[Related pathways]
  Fatty acid biosynthesis; Pyrimidine metabolism; Alanine, aspartate and glutamate metabolism; Arginine and proline metabolism; Cyanoamino acid metabolism; Propanoate metabolism; Pantothenate and CoA biosynthesis
